Cyanate degradation

Organism: Citrullus lanatus
Source: Plant Reactome R-CLA-1119586; GO: cyanate catabolic process (GO:0009440)

Inferred computationally, by protein orthology, from the curated rice pathway; names of forms and residue numbers follow that pathway's proteins.

Part of: Inorganic nutrients metabolism

Steps in order:

(1) Cyanate lyase
Reaction: HCO3- + cyanate + H+ => CO2 + carbamate
Takes place in: cytosol
Enzyme or catalyst: Cla021498, cyanate hydratase activity (EC 4.2.1.104)
Where:
  HCO3- = hydrogencarbonate
Next: step 2

(2) carbonic anhydrase
Reaction: CO2 + H2O => HCO3-
Takes place in: cytosol
Enzyme or catalyst: carbonate dehydratase, carbonate dehydratase activity (EC 4.2.1.1)
Where:
  carbonate dehydratase = any of Cla017687, Homologues of bifunctional monodehydroascorbate reductase and carbonic anhydrasenectarin-3 precursor (LOC_OS08G32750), Homologues of carbonic anhydrase (LOC_OS01G45274), Homologues of carbonic anhydrase (LOC_OS09G28910)
  Homologues of bifunctional monodehydroascorbate reductase and carbonic anhydrasenectarin-3 precursor (LOC_OS08G32750) = any of Cla017784, Cla018328, Cla005108, Cla005111, Cla005110, Cla017785, Cla019733, Cla005106
  Homologues of carbonic anhydrase (LOC_OS01G45274) = any of Cla017092, Cla010086
  Homologues of carbonic anhydrase (LOC_OS09G28910) = any of Cla006498, Cla022161

Participating genes (14): Cla005106, Cla005108, Cla005110, Cla005111, Cla006498, Cla010086, Cla017092, Cla017687, Cla017784, Cla017785, Cla018328, Cla019733, Cla021498, Cla022161